Organism: Taylorella asinigenitalis MCE3. Proteins placed by automatic annotation (unreviewed entries).

Member: lipid IVA 3-deoxy-D-manno-octulosonic acid transferase (EC 2.4.99.12). Genes: TASI_0052 (G4QD26)
  lipid IVA (E. coli) + CMP-3-deoxy-beta-D-manno-octulosonate = alpha-Kdo-(2->6)-lipid IVA (E. coli) + CMP + H(+) [RHEA:28066]

Pathway: LPS core biosynthesis (bacterial outer membrane biogenesis) in Taylorella asinigenitalis MCE3.
